Organism: Aythya fuligula. Proteins placed by automatic annotation (unreviewed entries).

Sub-pathway: L-glutamate from L-proline
Step 2 of 2: L-glutamate gamma-semialdehyde dehydrogenase (EC 1.2.1.88). Genes: ALDH4A1 (A0A6J3E1A5)
  L-glutamate 5-semialdehyde + NAD(+) + H2O = L-glutamate + NADH + 2 H(+) [RHEA:30235]

Pathway: L-proline degradation into L-glutamate (amino-acid degradation) in Aythya fuligula.
